L-lysine biosynthesis via DAP pathway in Prauserella rugosa

Class: Amino-acid biosynthesis. Proteins placed by automatic annotation (unreviewed entries).

Sub-pathway: (S)-tetrahydrodipicolinate from L-aspartate
Step 1 of 4: aspartate kinase (EC 2.7.2.4). Genes: JD82_03102 (A0A660CD51)
  L-aspartate + ATP = 4-phospho-L-aspartate + ADP [RHEA:23776]
Step 2 of 4: aspartate-semialdehyde dehydrogenase (EC 1.2.1.11). Genes: asd (JD82_03101, A0A660CJR4)
  L-aspartate 4-semialdehyde + phosphate + NADP(+) = 4-phospho-L-aspartate + NADPH + H(+) [RHEA:24284]
Step 3 of 4: 4-hydroxy-tetrahydrodipicolinate synthase (EC 4.3.3.7). Genes: dapA (JD82_00511, A0A660C572), dapA (JD82_00769, A0A660CAP2)
  L-aspartate 4-semialdehyde + pyruvate = (2S,4S)-4-hydroxy-2,3,4,5-tetrahydrodipicolinate + H2O + H(+) [RHEA:34171]
Step 4 of 4: 4-hydroxy-tetrahydrodipicolinate reductase (EC 1.17.1.8). Genes: dapB (JD82_01398, A0A660CF51)
  (S)-2,3,4,5-tetrahydrodipicolinate + NADP(+) + H2O = (2S,4S)-4-hydroxy-2,3,4,5-tetrahydrodipicolinate + NADPH + H(+) [RHEA:35331]
  (S)-2,3,4,5-tetrahydrodipicolinate + NAD(+) + H2O = (2S,4S)-4-hydroxy-2,3,4,5-tetrahydrodipicolinate + NADH + H(+) [RHEA:35323]

Sub-pathway: LL-2,6-diaminopimelate from (S)-tetrahydrodipicolinate (succinylase route)
Step 1 of 3: 2,3,4,5-tetrahydropyridine-2,6-dicarboxylate N-succinyltransferase (EC 2.3.1.117). Genes: dapD (JD82_04345, A0A660CJ53)
  (S)-2,3,4,5-tetrahydrodipicolinate + succinyl-CoA + H2O = (S)-2-succinylamino-6-oxoheptanedioate + CoA [RHEA:17325]

Sub-pathway: DL-2,6-diaminopimelate from LL-2,6-diaminopimelate
Step 1 of 1: diaminopimelate epimerase (EC 5.1.1.7). Genes: dapF (JD82_00233, A0A660C507)
  (2S,6S)-2,6-diaminopimelate = meso-2,6-diaminopimelate [RHEA:15393]

Sub-pathway: L-lysine from DL-2,6-diaminopimelate
Step 1 of 1: diaminopimelate decarboxylase (EC 4.1.1.20). Genes: lysA (JD82_02139, A0A660CEH3)
  meso-2,6-diaminopimelate + H(+) = L-lysine + CO2 [RHEA:15101]
